MapMan bin: Vesicle trafficking > endocytic trafficking > clathrin-independent machinery
Species: Zoysia japonica ssp. nagirizaki
Database: MapMan bin assignment (PLAZA 5.0)
Identifier: 22.4.5
Parent bin: Vesicle trafficking > endocytic trafficking
Child terms with annotated genes: Vesicle trafficking > endocytic trafficking > clathrin-independent machinery > adapter protein (Flotillin) (4)

Vesicle trafficking > endocytic trafficking > clathrin-independent machinery > adapter protein (Flotillin) (4):
Zjn_sc00017.1.g06760.1.am.mk, Zjn_sc00017.1.g06750.1.am.mk, Zjn_sc00020.1.g04830.1.sm.mk, Zjn_sc00020.1.g04820.1.sm.mk
